# Chloroalkane and chloroalkene degradation - Streptomyces glaucescens
KEGG pathway sgu00625
Organism: Streptomyces glaucescens (Prokaryotes > Bacteria > Actinomycetota > Streptomyces)
The steps and any description are KEGG's general ones. This genome's genes are matched to them by orthology.
Class: Metabolism > Xenobiotics biodegradation and metabolism

## Reactions
- Formaldehyde => Formate. Formaldehyde + NAD+ + H2O <=> Formate + NADH + H+ (R00604, EC 1.2.1.46). Catalysed by glutathione-independent formaldehyde dehydrogenase: SGLAU_14670.
- Chloroacetaldehyde => Chloroacetic acid. Chloroacetaldehyde + NAD+ + H2O <=> Chloroacetic acid + NADH + H+ (R05286, EC 1.2.1.3). Catalysed by aldehyde dehydrogenase (NAD+): dhaS (SGLAU_07480), SGLAU_21165, SGLAU_18730.
- Chloroacetic acid => Glycolate. Chloroacetic acid + H2O <=> Glycolate + Hydrochloric acid (R05287, EC 3.8.1.3). Catalysed by haloacetate dehalogenase: SGLAU_01255.
- trans-3-Chloro-2-propene-1-ol => trans-3-Chloroallyl aldehyde. trans-3-Chloro-2-propene-1-ol + NAD+ <=> trans-3-Chloroallyl aldehyde + NADH + H+ (R05233, EC 1.1.1.1). Catalysed by S-(hydroxymethyl)glutathione dehydrogenase / alcohol dehydrogenase: SGLAU_07475.
- trans-3-Chloroallyl aldehyde => trans-3-Chloroacrylic acid. trans-3-Chloroallyl aldehyde + H2O <=> trans-3-Chloroacrylic acid + 2 H+ (R05237, EC 1.2.1.3). Catalysed by aldehyde dehydrogenase (NAD+): dhaS, SGLAU_21165, SGLAU_18730.
- cis-3-Chloro-2-propene-1-ol => cis-3-Chloroallyl aldehyde. cis-3-Chloro-2-propene-1-ol + NAD+ <=> cis-3-Chloroallyl aldehyde + NADH + H+ (R05234, EC 1.1.1.1). Catalysed by S-(hydroxymethyl)glutathione dehydrogenase / alcohol dehydrogenase: SGLAU_07475.
- cis-3-Chloroallyl aldehyde => cis-3-Chloroacrylic acid. cis-3-Chloroallyl aldehyde + H2O <=> cis-3-Chloroacrylic acid + 2 H+ (R05238, EC 1.2.1.3). Catalysed by aldehyde dehydrogenase (NAD+): dhaS, SGLAU_21165, SGLAU_18730.
